One subsystem of EMBL GEMs Sphingobacterium psychroaquaticum DSM 22418, a genome-scale metabolic model of Sphingobacterium psychroaquaticum DSM 22418: 4 reactions and 2 genes.
The model file names no subsystems; reactions are grouped by the subsystem or pathway that their identifiers have in BiGG, VMH, KEGG or MetaCyc, so a group may be only a fragment of its pathway.

1. Fatty acid  CoA ligase  hexadecanoate, EC 6.2.1.3
   ATP + CoA + Hexadecanoate (n-C16:0) → AMP + Palmitoyl-CoA (n-C16:0CoA) + Diphosphate  (cytosol)
   Genes: WP_085471177.1 or WP_085473760.1

2. Fatty acid  CoA ligase  hexadecenoate
   ATP + CoA + Hexadecenoate (n-C16:1) → AMP + Hexadecenoyl-CoA (n-C16:1CoA) + Diphosphate  (cytosol)
   Genes: WP_085473760.1

3. Fatty acid  CoA ligase  octadecanoate, EC 6.2.1.3
   ATP + CoA + Octadecanoate (n-C18:0) → AMP + Diphosphate + Stearoyl-CoA (n-C18:0CoA)  (cytosol)

4. Fatty acid  CoA ligase  octadecenoate
   ATP + CoA + Octadecenoate (n-C18:1) → AMP + Octadecenoyl-CoA (n-C18:1CoA) + Diphosphate  (cytosol)
   Genes: WP_085473760.1

Subsystem: Fatty acid activation